Fatty acid biosynthesis in Brachybacterium endophyticum

Class: Lipid metabolism. Proteins placed by automatic annotation (unreviewed entries).

Member: beta-ketoacyl-[acyl-carrier-protein] synthase III (EC 2.3.1.180). Genes: fabH (DEO23_13640, A0A2U2RIA8), fabH (DEO23_05130, A0A2U2RKG5)
  malonyl-[ACP] + acetyl-CoA + H(+) = 3-oxobutanoyl-[ACP] + CO2 + CoA [RHEA:12080]
Other members. Genes: acpP (DEO23_13635, A0A2U2RI79)
